Organism: Danio rerio

Receptors in cell-cell communication lists:
calcrla (Calcitonin gene-related peptide type 1 receptor): listed by ConnectomeDB2025; inferred from the human pair; PMID 14615490
ramp1: listed by ConnectomeDB2025; inferred from the human pair; PMID 30139742
ramp2: listed by ConnectomeDB2025; inferred from the human pair; PMID 30139742

Ligand: adm2b